Amino sugar and nucleotide sugar metabolism in Shewanella hanedai
Subsystem of Shewanella_hanedai_NWS_MAG_00004__testmultiplegenomes_RAST_fbamodel_SEED_model (TheMEMOLab/SalmonMicrobialGenomeAtlas_SMGA), a genome-scale metabolic model of Shewanella hanedai. It holds 8 reactions and 7 genes.
The model file names no subsystems; reactions are grouped by the subsystem or pathway that their identifiers have in BiGG, VMH, KEGG or MetaCyc, so a group may be only a fragment of its pathway.

1. N Acetylneuraminate pyruvate lyase N acetyl D mannosamine forming (rxn01322_c0), EC 2.7.1.59, 4.1.3.3, 4.2.1.66
   Neu5Ac ⇌ Pyruvate + N-Acetyl-D-mannosamine  (cytosol_0)
   Genes: Shewanella_hanedai_NWS_MAG_00004__testmultiplegenomes.RAST.CDS.624

2. N-Acetyl-D-glucosamine-6-phosphate amidohydrolase (rxn01484_c0), EC 3.5.1.25
   H2O + N-Acetyl-D-glucosamine 6-phosphate ⇌ Acetate + D-Glucosamine phosphate  (cytosol_0)
   Genes: Shewanella_hanedai_NWS_MAG_00004__testmultiplegenomes.RAST.CDS.623

3. UDP-N-acetylmuramate:NADP+ oxidoreductase (rxn02285_c0), EC 1.1.1.158, 1.3.1.98
   NADP + UDP-MurNAc ⇌ NADPH + H+ + UDP-N-acetylglucosamine enolpyruvate  (cytosol_0)
   Genes: Shewanella_hanedai_NWS_MAG_00004__testmultiplegenomes.RAST.CDS.741

4. chitobiose N acetylglucosaminohydrolase (rxn00016_c0), EC 3.2.1.52
   H2O + Chitobiose → 2 N-Acetyl-D-glucosamine  (cytosol_0)
   Genes: Shewanella_hanedai_NWS_MAG_00004__testmultiplegenomes.RAST.CDS.471 or Shewanella_hanedai_NWS_MAG_00004__testmultiplegenomes.RAST.CDS.105

5. Acetyl-CoA:D-glucosamine-1-phosphate N-acetyltransferase (rxn03638_c0), EC 2.3.1.157
   Acetyl-CoA + D-Glucosamine1-phosphate → CoA + H+ + N-Acetyl-D-glucosamine1-phosphate  (cytosol_0)
   Genes: Shewanella_hanedai_NWS_MAG_00004__testmultiplegenomes.RAST.CDS.1442 and Shewanella_hanedai_NWS_MAG_00004__testmultiplegenomes.RAST.CDS.1442

6. UTP:N-acetyl-alpha-D-glucosamine-1-phosphate uridylyltransferase (rxn00293_c0), EC 2.7.7.23
   UTP + N-Acetyl-D-glucosamine1-phosphate → PPi + UDP-N-acetylglucosamine  (cytosol_0)
   Genes: Shewanella_hanedai_NWS_MAG_00004__testmultiplegenomes.RAST.CDS.1442 and Shewanella_hanedai_NWS_MAG_00004__testmultiplegenomes.RAST.CDS.1442

7. Phosphoenolpyruvate UDP N acetyl D glucosamine 1 carboxyvinyl transferase (rxn00461_c0), EC 2.5.1.7
   UDP-N-acetylglucosamine + Phosphoenolpyruvate → Phosphate + UDP-N-acetylglucosamine enolpyruvate  (cytosol_0)
   Genes: Shewanella_hanedai_NWS_MAG_00004__testmultiplegenomes.RAST.CDS.433

8. N-Acetyl-D-glucosamine 1-phosphate 1,6-phosphomutase (rxn01505_c0), EC 5.4.2.3
   N-Acetyl-D-glucosamine 6-phosphate → N-Acetyl-D-glucosamine1-phosphate  (cytosol_0)
   Genes: unknown gene